Clusters of the STRING functional association network
Organism: Saccharomyces cerevisiae

Mixed, incl. SUN family: YBR085C-A, YDR042C, LDM1, ADG3, YPR078C
Mostly uncharacterized, incl. Putative threonine/serine exporter, and Regulation of hormone levels: YDR433W, YSC83, ATG44, NRE1, IRC8, LOG1, YJL107C, PRM10, MCO6, YKL033W-A, PTK1, ECM9, SKG1, RRT7, YLL032C, YLL037W, CSC1, YML053C, YML119W, ADD37, CMC4, KSH1, TDA7, ATG41, SPO24
Mixed, incl. Putative threonine/serine exporter, and Protein of unknown function DUF1748, fungi: ATG44, IRC8, YJL107C, PRM10, MCO6, YKL033W-A, PTK1, SKG1, YML053C, ADD37, CMC4, KSH1, TDA7
Putative threonine/serine exporter, and Pyrimidine salvage: YJL107C, PRM10, YKL033W-A, PTK1, SKG1
DNA/RNA helicase activity, and Maturation of LSU-rRNA from tricistronic rRNA transcript (SSU-rRNA, 5.8S rRNA, LSU-rRNA): MAK5, PWP1, DBP9, NOP12, NOP4
Mixed, incl. Protein secretion, and Mitotic recombination: IRC8, YML053C, ADD37, KSH1, TDA7
Mixed, incl. Regulation of hormone levels, and Prenylation: LOG1, ECM9, YLL032C, YLL037W, YML119W
6-phosphogluconate dehydrogenase, domain 2, and CSC1/OSCA1-like, 7TM region: YDL026W, YDR249C, PAM1, SPO75, SVL3
Mixed, incl. Protein phosphatase 1 binding, and Cellular response to glucose starvation: GIP4, YDR262W, YGR079W, ECM14, HXT8, YKR075C, SIP5, BCL1, NCE103, YNL234W, TOS7, GIP3, YPL229W, YPR064W, YPR099C
Response to carbon dioxide, and Protein phosphatase 1 binding: GIP4, SIP5, NCE103, GIP3, YPR064W
Mixed, incl. FAS1 domain, and Metallocarboxypeptidase activity: YDR262W, ECM14, BCL1, TOS7, YPR099C
Mixed, incl. Maintenance of RNA location, and Tripartite DENN domain: YCX1, YLR317W, PML39, PGA2, AFI1
Thiosulfate sulfurtransferase activity, and Negative regulation of receptor-mediated endocytosis: AKL1, YDR290W, UBP5, YCH1, RDL1
Mostly uncharacterized, incl. Zinc finger, GATA-type, and Gti1/Pac2 family: YBL029C-A, YBL029W, MFG1, YDR154C, YDR514C, MIT1, GTT3, YER010C, THO1, PMD1, SPT2, FMP10, DRN1, YGR126W, YGR161W-C, YGR190C, YHR078W, ROF1, YHR210C, YIL014C-A, GAT4, YJL015C, DMO1, DBR1, NNR2, YLR302C, GAT2, NNR1, YOR034C-A, YOR062C, YOR186W, ECM23, YPR014C, YPR015C, YPR077C
Mostly uncharacterized, incl. Nicotinamide salvaging, and Kelch motif: YBL029C-A, YBL029W, MFG1, YDR154C, YDR514C, MIT1, GTT3, YER010C, THO1, PMD1, SPT2, FMP10, DRN1, YGR126W, YGR161W-C, YHR210C, YIL014C-A, YJL015C, DMO1, DBR1, NNR2, NNR1, YOR034C-A, YOR062C, YOR186W, ECM23
Mixed, incl. Nicotinamide salvaging, and Kelch motif: YBL029C-A, YBL029W, MFG1, MIT1, PMD1, DRN1, YGR161W-C, YIL014C-A, DBR1, NNR2, NNR1, YOR034C-A
Uncharacterized: YBL029C-A, YBL029W, YGR161W-C, YIL014C-A, YOR034C-A
Mixed, incl. Alb1, and NLE (NUC135) domain: RSA4, ARX1, SDA1, ALB1, NOG2, NOP53
Mixed, incl. Gfd2/YDR514C-like, and Galactose mutarotase-like: YDR154C, YDR514C, THO1, YGR126W, YHR210C, YJL015C, DMO1, YOR062C, YOR186W, ECM23
Mixed, incl. Galactose mutarotase-like, and SAP domain superfamily: THO1, YGR126W, YHR210C, YOR062C, ECM23
Gti1/Pac2 family, and Zinc finger, GATA-type: YHR078W, ROF1, GAT4, GAT2, YPR077C
Mitochondrial carrier protein, and Mitochondrial pyruvate carrier: YMC2, UBS1, CTP1, HEM25, GGC1, MRX20, MPC1, TPC1, MPC3, MPC2, YIA6, DIC1, DML1, YHM2, PET8, YNL179C, ODC2, ODC1, MRX21, YMC1
Mitochondrial carrier protein, and Mitochondrial pyruvate carrier: YMC2, CTP1, HEM25, GGC1, MPC1, MPC3, MPC2, YIA6, DIC1, YHM2, PET8, ODC2, ODC1, YMC1
ADP/ATP carrier protein, eukaryotic type, and Citrate transport: YMC2, GGC1, YHM2, ODC2, ODC1
Pyruvate transmembrane transporter activity, and Succinate transport: CTP1, MPC1, MPC3, MPC2, YIA6, DIC1
Mixed, incl. DUP family, and PA14 domain: FLO9, TDA8, YAL064W-B, YAL065C, UIP3, KTD1, DFP2, YAR030C, PRM9, MST28, YAR047C, YBR225W, DFP3, MAK32, PET18, YCR022C, RRT12, ACL1, YDL177C, AIM6, YDR187C, HLR1, MST27, YGL052W, PRM8, MDS3, YGR176W, YHR212W-A, YHR213W, YIR020C, CAL4, DAN4, YMR317W, EMW1, YOR032W-A, UIP4
Mixed, incl. DUP family, and PA14 domain: YAL065C, UIP3, KTD1, DFP2, YAR030C, PRM9, MST28, YAR047C, YDL177C, AIM6, HLR1, MST27, YGL052W, PRM8, YHR212W-A, YHR213W, YMR317W, EMW1, UIP4
Mixed, incl. DUP family, and PA14 domain: YAL065C, MST28, YAR047C, YDL177C, HLR1, MST27, YGL052W, PRM8, YHR212W-A, YHR213W, YMR317W, EMW1
Mixed, incl. Impact family, and COPI-coated vesicle membrane: MST28, YAR047C, YDL177C, MST27, YGL052W, PRM8, YMR317W
Mixed, incl. PA14 domain, and Tetratricopeptide repeats: YAL065C, HLR1, YHR212W-A, YHR213W, EMW1
DUP family, and PLC-like phosphodiesterase, TIM beta/alpha-barrel domain superfamily: UIP3, KTD1, DFP2, YAR030C, PRM9, AIM6, UIP4
Mostly uncharacterized, incl. PA14 domain, and Negative regulation of cell development: FLO9, TDA8, YAL064W-B, YBR225W, DFP3, MAK32, PET18, YCR022C, RRT12, ACL1, YDR187C, MDS3, YGR176W, YIR020C, CAL4, DAN4, YOR032W-A
Mixed, incl. DUP family: DFP3, YCR022C, YDR187C, YGR176W, YIR020C
PA14 domain, and Stress-induced protein SRP1/TIP1: FLO9, TDA8, YAL064W-B, DAN4, YOR032W-A
Mostly uncharacterized, incl. SKG6/TOS2-like, and Establishment or maintenance of actin cytoskeleton polarity: YBR242W, DOS2, TMN2, YER134C, TOS2, YGR259C, YGR266W, HUA1, YGR269W, SKG6, YIL067C, VHS2, ACF4, PSG1, UIP5, VBA5, ACF2, CUE4, JLP2, MLF3, YNL108C, YNL115C, PUL4, IRC10, HUA2, YOR292C
Mixed, incl. SKG6/TOS2-like, and Establishment or maintenance of actin cytoskeleton polarity: TMN2, TOS2, YGR266W, HUA1, YGR269W, SKG6, VHS2, CUE4, MLF3, IRC10, HUA2
Mixed, incl. SKG6/TOS2-like, and Nonaspanin (TM9SF): TMN2, TOS2, HUA1, IRC10, HUA2
Mixed, incl. Nuclease inhibitor activity, and ATP-dependent RNA helicase DEAD-box, conserved site: URB2, URB1, RSA3, DBP6, NOP8
Mostly uncharacterized, incl. BSD domain, and Mpv17/PMP22: DOS2, YER134C, YGR259C, YIL067C, PSG1, UIP5, VBA5, YNL108C, YNL115C, PUL4, YOR292C
Mixed, incl. Mpv17/PMP22, and Transcription factor TFIIIC subunit Tfc7/tau55: YIL067C, PSG1, UIP5, YNL108C, YNL115C, YOR292C
